AGORA2 Proteus vulgaris CSUR P1868: Nucleotide salvage pathway
Organism: Proteus vulgaris CSUR P1868
4 reactions and 4 genes.
Reactions are grouped by the subsystem they have in other AGORA2 strains.

1. Adenine Phosphoribosyltransferase (ADPT), EC 2.4.2.7, 2.4.2.8
   Adenine + 5-Phospho-alpha-D-ribose 1-diphosphate -> AMP + Diphosphate  (cytoplasm)
   Genes: Proteus_vulgaris_CSUR_P1868__.RAST.CDS.1740

2. Guanine Phosphoribosyltransferase (GUAPRT), EC 2.4.2.22, 2.4.2.7, 2.4.2.8
   Guanine + 5-Phospho-alpha-D-ribose 1-diphosphate -> GMP + Diphosphate  (cytoplasm)
   Genes: Proteus_vulgaris_CSUR_P1868__.RAST.CDS.3760 or Proteus_vulgaris_CSUR_P1868__.RAST.CDS.3634

3. Hypoxanthine Phosphoribosyltransferase (Hypoxanthine) (HXPRT), EC 2.4.2.8
   Hypoxanthine + 5-Phospho-alpha-D-ribose 1-diphosphate -> IMP + Diphosphate  (cytoplasm)
   Genes: Proteus_vulgaris_CSUR_P1868__.RAST.CDS.3760

4. uracil phosphoribosyltransferase (UPPRT), EC 2.4.2.9
   5-Phospho-alpha-D-ribose 1-diphosphate + uracil -> Diphosphate + UMP  (cytoplasm)
   Genes: unknown gene and Proteus_vulgaris_CSUR_P1868__.RAST.CDS.614

Genes: Proteus_vulgaris_CSUR_P1868__.RAST.CDS.1740, Proteus_vulgaris_CSUR_P1868__.RAST.CDS.3760, Proteus_vulgaris_CSUR_P1868__.RAST.CDS.3634, Proteus_vulgaris_CSUR_P1868__.RAST.CDS.614